Inorganic Ion Transport and Metabolism in Hydrogenibacillus schlegelii MA 48
Subsystem of EMBL GEMs Hydrogenibacillus schlegelii MA 48, a genome-scale metabolic model of Hydrogenibacillus schlegelii MA 48. It holds 28 reactions and 20 genes.
The model file names no subsystems; reactions are grouped by the subsystem or pathway that their identifiers have in BiGG, VMH, KEGG or MetaCyc, so a group may be only a fragment of its pathway.

1. Calcium / sodium antiporter (1:1)
   Calcium [cytosol] + Sodium [periplasm] <=> Sodium [cytosol] + Calcium [periplasm]

2. Chloride transport out via proton antiport (2:1) (periplasm)
   H+ [cytosol] + 2 Chloride [periplasm] => 2 Chloride [cytosol] + H+ [periplasm]
   Genes: WP_066197404.1

3. Cobalt (Co+2) ABC transporter (periplasm)
   ATP [cytosol] + Co2+ [cytosol] + H2O [cytosol] => ADP [cytosol] + H+ [cytosol] + Phosphate [cytosol] + Co2+ [periplasm]
   Genes: WP_082718293.1

4. Cobalt (Co+2) transport out via proton antiport (periplasm)
   Co2+ [cytosol] + H+ [periplasm] => H+ [cytosol] + Co2+ [periplasm]
   Genes: WP_066199573.1

5. FMNH2-dependent monooxygenase (methanesulfonate), EC 1.14.14.5
   Reduced FMN + Methanesulfonate + O2 => Formaldehyde + FMN + H+ + H2O + Sulfite  (cytosol)

6. Iron (II) transport via ABC system (periplasm)
   ATP [cytosol] + H2O [cytosol] + Fe2+ [periplasm] => ADP [cytosol] + Fe2+ [cytosol] + H+ [cytosol] + Phosphate [cytosol]
   Genes: WP_066201397.1

7. Iron (III) transport via ABC system (periplasm to cytoplasm), EC 3.6.3.30
   ATP [cytosol] + H2O [cytosol] + Fe3+ [periplasm] => ADP [cytosol] + Fe3+ [cytosol] + H+ [cytosol] + Phosphate [cytosol]
   Genes: WP_066201646.1 and WP_066202372.1 and WP_082910509.1

8. Fe-enterobactin transport via ABC system (periplasm), EC 3.6.3.34
   ATP [cytosol] + H2O [cytosol] + Fe-enterobactin [periplasm] => ADP [cytosol] + Fe-enterobactin [cytosol] + H+ [cytosol] + Phosphate [cytosol]

9. Fe-enterobactin reduction (Fe(III)-unloading)
   FADH2 + 2 Fe-enterobactin => 2 Enterochelin + FAD + 2 Fe2+ + 2 H+  (cytosol)

10. Glycosyl transferase
   Enterochelin + UDPglucose => H+ + UDP + Enterobactin monoglycosylated  (cytosol)

11. Glycosyl transferase
   UDPglucose + Enterobactin monoglycosylated => H+ + UDP + Salmochelin-S4  (cytosol)

12. Enterochelin transport (secretion periplasm)
   Enterochelin [periplasm] + H+ [periplasm] => H+ [cytosol] + Enterochelin [extracellular space]

13. Potassium ABC transporter (periplasm), EC 3.6.3.12
   ATP [cytosol] + H2O [cytosol] + Potassium [periplasm] => ADP [cytosol] + H+ [cytosol] + Potassium [cytosol] + Phosphate [cytosol]
   Genes: WP_066201036.1 and WP_066201038.1 and WP_066201041.1

14. Magnesium (Mg+2) ABC transporter (ubtake, periplasm), EC 3.6.3.2
   ATP [cytosol] + H2O [cytosol] + Magnesium [periplasm] => ADP [cytosol] + H+ [cytosol] + Magnesium [cytosol] + Phosphate [cytosol]
   Genes: WP_066202104.1

15. Manganese (Mn+2) transport out via proton antiport (periplasm)
   Mn2+ [cytosol] + H+ [periplasm] => H+ [cytosol] + Mn2+ [periplasm]
   Genes: WP_066199573.1

16. Molybdate transport via ABC system (periplasm), EC 3.6.3.29
   ATP [cytosol] + H2O [cytosol] + Molybdate [periplasm] => ADP [cytosol] + H+ [cytosol] + Molybdate [cytosol] + Phosphate [cytosol]
   Genes: (WP_066200956.1 and WP_066200969.1) or (WP_066200528.1 and WP_066200530.1 and WP_066200531.1 and WP_082718492.1)

17. Sodium proton antiporter (H:NA is 2) (periplasm)
   Sodium [cytosol] + 2 H+ [periplasm] => 2 H+ [cytosol] + Sodium [periplasm]
   Genes: WP_066442150.1

18. Sodium transport out via proton antiport (cytoplasm to periplasm)
   Sodium [cytosol] + H+ [periplasm] => H+ [cytosol] + Sodium [periplasm]
   Genes: WP_066202032.1

19. Ammonia reversible transport (periplasm)
   Ammonium [periplasm] <=> Ammonium [cytosol]
   Genes: none (spontaneous)

20. Nickle (Ni+2) transport out via proton antiport (periplasm)
   Nickel [cytosol] + H+ [periplasm] => H+ [cytosol] + Nickel [periplasm]
   Genes: WP_066199573.1

21. Salmochelin S4 transport secretion periplasm
   H+ [periplasm] + Salmochelin-S4 [periplasm] => H+ [cytosol] + Salmochelin-S4 [extracellular space]

22. Sulfate transport via ABC system (periplasm), EC 3.6.3.25
   ATP [cytosol] + H2O [cytosol] + Sulfate [periplasm] => ADP [cytosol] + H+ [cytosol] + Phosphate [cytosol] + Sulfate [cytosol]
   Genes: WP_066200528.1 and WP_066200530.1 and WP_066200531.1 and WP_082718492.1

23. Thiosulfate transport via ABC system (periplasm), EC 3.6.3.25
   ATP [cytosol] + H2O [cytosol] + Thiosulfate [periplasm] => ADP [cytosol] + H+ [cytosol] + Phosphate [cytosol] + Thiosulfate [cytosol]
   Genes: WP_066200528.1 and WP_066200530.1 and WP_066200531.1 and WP_082718492.1

24. Zinc (Zn+2) transport out via proton antiport (periplasm)
   Zinc [cytosol] + H+ [periplasm] => H+ [cytosol] + Zinc [periplasm]
   Genes: WP_066199573.1

25. Cadmium (Cd+2) transport out via proton antiport (periplasm)
   Cadmium [cytosol] + H+ [periplasm] => H+ [cytosol] + Cadmium [periplasm]
   Genes: WP_066199573.1

26. Cadmium (+2) transport in via permease (no H+)
   Cadmium [periplasm] => Cadmium [cytosol]

27. Copper (Cu+2) ABC transporter (periplasm), EC 3.6.3.4
   ATP [cytosol] + Cu2+ [cytosol] + H2O [cytosol] => ADP [cytosol] + H+ [cytosol] + Phosphate [cytosol] + Cu2+ [periplasm]
   Genes: WP_066201108.1

28. Copper transport in via permease (no H+)
   Cu2+ [periplasm] => Cu2+ [cytosol]